Root structure development

Organism: Ostreococcus lucimarinus
Source: Plant Reactome R-OLU-9640032; GO: root development (GO:0048364)

Inferred computationally, by protein orthology, from the curated rice pathway; names of forms and residue numbers follow that pathway's proteins.

Part of: Vegetative structure development
Sub-pathways:
- Development of root hair
- Primary root development

Members (sub-pathways included) (3): OSTLU_17170, OSTLU_17621, OSTLU_86646